ecModel_batch (Yeast-Species-GEMs, ec_Dekkera_bruxellensis_GEM), a genome-scale metabolic model of Brettanomyces bruxellensis: subsystems with one or two reactions

Cell cycle - yeast
1. acid phosphatase (secreted), EC 3.1.3.2
   FMN + H2O → phosphate + riboflavin  (extracellular)
   Genes: PHO5 or PHO11 or PHO3 or PHO12

Atrazine degradation
1. urea carboxylase, EC 3.5.1.54, 6.3.4.6
   ATP + bicarbonate + urea → ADP + H+ + phosphate + urea-1-carboxylic acid  (cytoplasm)
   Genes: DUR1,2
2. allophanate hydrolase, EC 3.5.1.54, 6.3.4.6
   3 H+ + H2O + urea-1-carboxylic acid → 2 ammonium + 2 CO2  (cytoplasm)
   Genes: DUR1,2

Various types of N-glycan biosynthesis
1. alpha 1,2-mannosyltransferase, EC 2.4.1.-
   beta-D-mannosyldiacetylchitobiosyldiphosphodolichol + GDP-alpha-D-mannose → alpha-D-mannosyl-beta-D-mannosyldiacetylchitobiosyldiphosphodolichol + GDP + H+  (Golgi)
   Genes: YUR1 or KTR2 or KTR5 or KTR1
2. beta-1,4 mannosyltransferase, EC 2.4.1.142
   GDP-alpha-D-mannose + N,N'-diacetylchitobiosyldiphosphodolichol → beta-D-mannosyldiacetylchitobiosyldiphosphodolichol + GDP  (cytoplasm)
   Genes: ALG1

Other types of O-glycan biosynthesis
1. alpha 1,2-mannosyltransferase, EC 2.4.1.-
   beta-D-mannosyldiacetylchitobiosyldiphosphodolichol + GDP-alpha-D-mannose → alpha-D-mannosyl-beta-D-mannosyldiacetylchitobiosyldiphosphodolichol + GDP + H+  (Golgi)
   Genes: YUR1 or KTR2 or KTR5 or KTR1
2. dolichyl-phosphate-mannose--protein mannosyltransferase, EC 2.4.1.109
   dolichyl D-mannosyl phosphate → dolichyl phosphate + H+ + mannan  (endoplasmic reticulum)
   Genes: (PMT2 and PMT1) or PMT5 or PMT4 or PMT3

Mannose type O-glycan biosynthesis
1. dolichyl-phosphate-mannose--protein mannosyltransferase, EC 2.4.1.109
   dolichyl D-mannosyl phosphate → dolichyl phosphate + H+ + mannan  (endoplasmic reticulum)
   Genes: (PMT2 and PMT1) or PMT5 or PMT4 or PMT3

Carbapenem biosynthesis
1. glutamate 5-kinase, EC 2.7.2.11
   ATP + L-glutamate → ADP + L-gamma-glutamyl phosphate  (cytoplasm)
   Genes: PRO1
2. glutamate-5-semialdehyde dehydrogenase, EC 1.2.1.41
   H+ + L-gamma-glutamyl phosphate + NADPH → L-glutamic 5-semialdehyde + NADP(+) + phosphate  (cytoplasm)
   Genes: PRO2